EMBL GEMs Legionella worsleiensis ATCC 49508: Putative Transporters
Organism: Legionella worsleiensis ATCC 49508
3 reactions and 3 genes.
The model file names no subsystems; reactions are grouped by the subsystem or pathway that their identifiers have in BiGG, VMH, KEGG or MetaCyc, so a group may be only a fragment of its pathway.

- D-Galactarate [extracellular space] + H+ [extracellular space] <-> D-Galactarate [cytosol] + H+ [cytosol]. D-galactarte transport via proton symport, reversible, encoded by WP_058493335.1.
- D-Glucarate [extracellular space] + H+ [extracellular space] <-> D-Glucarate [cytosol] + H+ [cytosol]. D-glucarate transport via proton symport, reversible, encoded by WP_058493335.1 or WP_083501574.1.
- 4-Aminobutanoate [cytosol] + L-Glutamate [extracellular space] <-> L-Glutamate [cytosol] + 4-Aminobutanoate [extracellular space]. 4-aminobutyrate/glutamate antiport, encoded by WP_058492299.1.

Genes: WP_058493335.1, WP_083501574.1, WP_058492299.1